Lipopolysaccharide Biosynthesis / Recycling in Hyphomonas neptunium ATCC 15444
Subsystem of EMBL GEMs Hyphomonas neptunium ATCC 15444, a genome-scale metabolic model of Hyphomonas neptunium ATCC 15444. It holds 11 reactions and 9 genes.
The model file names no subsystems; reactions are grouped by the subsystem or pathway that their identifiers have in BiGG, VMH, KEGG or MetaCyc, so a group may be only a fragment of its pathway.

1. 3-deoxy -D-manno-octulosonic -acid 8-phosphate synthase, EC 2.5.1.55
   D-Arabinose 5-phosphate + H2O + Phosphoenolpyruvate -> 3-Deoxy-D-manno-octulosonate 8-phosphate + Phosphate  (cytosol)
   Genes: WP_011645833.1

2. 3-deoxy-manno-octulosonate-8-phosphatase, EC 3.1.3.45
   H2O + 3-Deoxy-D-manno-octulosonate 8-phosphate -> 3-Deoxy-D-manno-2-octulosonate + Phosphate  (cytosol)

3. 3-deoxy-manno-octulosonate cytidylyltransferase, EC 2.7.7.38
   CTP + 3-Deoxy-D-manno-2-octulosonate -> CMP-3-deoxy-D-manno-octulosonate + Diphosphate  (cytosol)
   Genes: WP_011647883.1

4. 3-deoxy-D-manno-octulosonic acid transferase, EC 2.4.99.12
   CMP-3-deoxy-D-manno-octulosonate + 2,3,2'3'-Tetrakis(beta-hydroxymyristoyl)-D-glucosaminyl-1,6-beta-D-glucosamine 1,4'-bisphosphate -> CMP + H+ + KDO-lipid IV(A)  (cytosol)
   Genes: WP_011645730.1

5. 3-deoxy-D-manno-octulosonic acid transferase, EC 2.4.99.13
   CMP-3-deoxy-D-manno-octulosonate + KDO-lipid IV(A) -> CMP + H+ + KDO(2)-lipid IV(A)  (cytosol)
   Genes: WP_011645730.1

6. UDP-N-acetylglucosamine acyltransferase, EC 2.3.1.129
   (R)-3-Hydroxytetradecanoyl-[acyl-carrier protein] + UDP-N-acetyl-D-glucosamine <-> Acyl carrier protein + UDP-3-O-(3-hydroxytetradecanoyl)-N-acetylglucosamine  (cytosol)
   Genes: WP_011646783.1 or (WP_011646783.1 and WP_011647152.1)

7. UDP-3-O-acetylglucosamine deacetylase, EC 3.5.1.108
   H2O + UDP-3-O-(3-hydroxytetradecanoyl)-N-acetylglucosamine -> Acetate + UDP-3-O-(3-hydroxytetradecanoyl)-D-glucosamine  (cytosol)
   Genes: WP_011645419.1

8. UDP-3-O-(3-hydroxymyristoyl)glucosamine acyltransferase, EC 2.3.1.191
   (R)-3-Hydroxytetradecanoyl-[acyl-carrier protein] + UDP-3-O-(3-hydroxytetradecanoyl)-D-glucosamine -> Acyl carrier protein + H+ + UDP-2,3-bis(3-hydroxytetradecanoyl)glucosamine  (cytosol)
   Genes: WP_011646782.1

9. Lipid A disaccaride synthase, EC 2.4.1.182
   2,3-Bis(3-hydroxytetradecanoyl)-beta-D-glucosaminyl 1-phosphate + UDP-2,3-bis(3-hydroxytetradecanoyl)glucosamine -> H+ + Lipid A Disaccharide + UDP  (cytosol)
   Genes: WP_011646785.1

10. Tetraacyldisaccharide 4'kinase, EC 2.7.1.130
   ATP + Lipid A Disaccharide -> ADP + H+ + 2,3,2'3'-Tetrakis(beta-hydroxymyristoyl)-D-glucosaminyl-1,6-beta-D-glucosamine 1,4'-bisphosphate  (cytosol)
   Genes: WP_011645729.1

11. UDP-sugar hydrolase, EC 3.6.1.54
   H2O + UDP-2,3-bis(3-hydroxytetradecanoyl)glucosamine -> 2 H+ + 2,3-Bis(3-hydroxytetradecanoyl)-beta-D-glucosaminyl 1-phosphate + UMP  (cytosol)

Genes: WP_011647883.1, WP_011645833.1, WP_011646785.1, WP_011645730.1, WP_011645729.1, WP_011646782.1, WP_011646783.1, WP_011647152.1, WP_011645419.1